Cationic antimicrobial peptide (CAMP) resistance - Lactobacillus gallinarum
KEGG pathway lgl01503
Organism: Lactobacillus gallinarum (Prokaryotes > Bacteria > Bacilli > Lactobacillus)
Projected from a reference pathway through KEGG orthologs, so not all of it need apply to this organism.
Class: Human Diseases > Drug resistance: antimicrobial

Cationic antimicrobial peptides (CAMPs) play an important role in host defense against microbial infection and are key components of the innate immune response. These are found among all classes of life ranging from prokaryotes to humans. In addition to the natural peptides, thousands of synthetic variants have been produced. CAMPs weaken the integrity of the bacterial inner and outer membranes and subsequently kill bacterial cells. On the other hand, bacteria have developed a number of mechanisms against CAMPs. These resistance mechanisms include decreased affinity to CAMPs by substitution of anionic cell surface constituents with cationic molecules; biosynthesis and crosslinking of cell envelope components; external trapping mechanisms that bind or neutralize the CAMPs by direct secretion of proteins, or the release of CAMPs binding molecules from the host cell surface; membrane efflux pumps; and production of peptidases.

Interactions and regulation (reference wiring, genes placed by orthology):
Key: -> activation, -| inhibition, => induced expression, =| repressed expression, --- binding, -+- dissociation, ..> indirect effect, -/- lost interaction, ... state change.
AO203_03510 [dltD] --- AO203_03500 [dltB]
AO203_03505 [dltC] --- D-Alanine

Genes:
AO203_02580: serine protease [K04771; EC 3.4.21.107]
AO203_03495: D-alanine--poly(phosphoribitol) ligase [K03367; EC 6.1.1.13]
AO203_03500: D-alanyl-lipoteichoic acid biosynthesis protein DltB [K03739]
AO203_03505: D-alanine--poly(phosphoribitol) ligase subunit 2 [K14188; EC 6.1.1.13]
AO203_03510: D-alanyl-lipoteichoic acid biosynthesis protein DltD [K03740]
